Aromatic amino acid biosynthesis in Chenggangzhangella methanolivorans CHL1

Genome GCF_019797865.1 (Alphaproteobacteria); 8 of 23 orthologous groups present.

- AroG2, 3-deoxy-D-arabino-heptulosonate 7-phosphate (DAHP) synthase (COG3200; EC 2.5.1.54): K6K41_RS03290 (WP_261403890.1, 461 aa)
  D-erythrose 4-phosphate + phosphoenolpyruvate + H2O = 7-phospho-2-dehydro-3-deoxy-D-arabino-heptonate + phosphate
- AroB, 3-dehydroquinate synthetase (COG0337; EC 4.2.3.4): K6K41_RS12670 (WP_261405327.1, 375 aa)
  7-phospho-2-dehydro-3-deoxy-D-arabino-heptonate = 3-dehydroquinate + phosphate
- AroQ, 3-dehydroquinate dehydratase (COG0757; EC 4.2.1.10): K6K41_RS27630 (WP_315855249.1, 165 aa)
  3-dehydroquinate = 3-dehydroshikimate + H2O
- AroE, Shikimate 5-dehydrogenase (COG0169; EC 1.1.1.25): K6K41_RS14840 (WP_261405743.1, 260 aa)
  shikimate + NADP(+) = 3-dehydroshikimate + NADPH + H(+)
- AroK, Shikimate kinase (COG0703; EC 2.7.1.71): K6K41_RS12675 (WP_261405328.1, 210 aa)
  shikimate + ATP = 3-phosphoshikimate + ADP + H(+)
- PheA, Chorismate mutase (COG1605; EC 5.4.99.5): K6K41_RS17410 (WP_261401562.1, 255 aa)
  chorismate = prephenate
- PabA, Anthranilate/para-aminobenzoate synthase component II (glutamine amidotransferase) (COG0512): K6K41_RS18550 (WP_261401734.1, 197 aa), K6K41_RS23575 (WP_261402509.1, 206 aa)
- TrpB, Tryptophan synthase beta chain (COG0133; EC 4.2.1.20): K6K41_RS07040 (WP_261404463.1, 405 aa)
  (1S,2R)-1-C-(indol-3-yl)glycerol 3-phosphate + L-serine = D-glyceraldehyde 3-phosphate + L-tryptophan + H2O
Not found in this genome: AroGA (COG2876), AroG1 (COG0722), AroD (COG0710), AroK2 (COG1685), AroA (COG0128), AroC (COG0082), AroH (COG4401), PheA2 (COG0077), TyrA (COG0287), TrpE (COG0147), TrpD (COG0547), TrpF (COG0135), TrpC (COG0134), TrpA (COG0159), TrpB2 (COG1350)
